Chloroalkane and chloroalkene degradation - Enterococcus devriesei
KEGG pathway ede00625
Organism: Enterococcus devriesei (Prokaryotes > Bacteria > Bacilli > Enterococcus)
Genes are placed on KEGG's reference pathway by orthology. The organism may not use every step.
Only part of this genome's gene assignments is listed here.
Class: Metabolism > Xenobiotics biodegradation and metabolism

[Reactions]
  Chloroacetic acid => Glycolate. Chloroacetic acid + H2O <=> Glycolate + Hydrochloric acid (R05287, EC 3.8.1.2). Catalysed by 2-haloacid dehalogenase: AAEO79_00685.
  trans-3-Chloro-2-propene-1-ol => trans-3-Chloroallyl aldehyde. trans-3-Chloro-2-propene-1-ol + NAD+ <=> trans-3-Chloroallyl aldehyde + NADH + H+ (R05233, EC 1.1.1.1). Catalysed by acetaldehyde dehydrogenase / alcohol dehydrogenase: adhE (AAEO79_01155), adhE (AAEO79_01170).
  cis-3-Chloro-2-propene-1-ol => cis-3-Chloroallyl aldehyde. cis-3-Chloro-2-propene-1-ol + NAD+ <=> cis-3-Chloroallyl aldehyde + NADH + H+ (R05234, EC 1.1.1.1). Catalysed by acetaldehyde dehydrogenase / alcohol dehydrogenase: adhE.
